Organism: Secale cereale
Source: MapMan bin assignment (PLAZA 5.0)

Genes assigned to this bin (3):
- GWHGASIY006209
- GWHGASIY010114
- GWHGASIY018498

MapMan bin: Phytohormone action > ethylene > biosynthesis > 1-aminocyclopropane-1-carboxylate (ACC) synthase
Identifier: 11.5.1.1
Parent bin: Phytohormone action > ethylene > biosynthesis
